Vasp
Organism: Rattus norvegicus (translated from human by orthology)
Identifier: B5DEX4

Regulation collected from pathway and interaction resources:
Phosphorylation at Tyr40 by Alk [HPRD, PhosphoSite, phosphoELM]
Phosphorylation at Ser154 by Prkaca [HPRD, KEA, PhosphoSite, SIGNOR, phosphoELM; PMID 12576312, 20058876, 10851246, 10922374, 14679200, 7925440, 8182057, 94237860, 9685341, 16197368]; Prkg1 [BEL-Large-Corpus, HPRD, KEA, PhosphoSite, SIGNOR, phosphoELM; PMID 12576312, 20058876, 10851246, 10922374, 14679200, 7925440, 8182057, 94237860, 9685341, 15212693]; Prkg2 [KEA; PMID 10851246, 10922374, 12576312, 14679200, 7925440, 8182057, 94237860, 9685341]; Prkd1 [PhosphoSite, RLIMS-P, Sparser; PMID 23846685, 24401601, 28051168]; Prkca [HPRD, PhosphoSite, Sparser, phosphoELM; PMID 14706852]; Prkd2 [PhosphoSite]; Prkx [HPRD, PhosphoSite, phosphoELM]
Phosphorylation at Ser236 by Prkg1 [BEL-Large-Corpus, HPRD, KEA, PhosphoSite, REACH, RLIMS-P, SIGNOR, Sparser, phosphoELM; PMID 12576312, 17287340, 20166139, 10851246, 10922374, 14679200, 8182057, 94237860, 14551241, 15212693, 20483741, 21702043]; Prkaca [HPRD, KEA, PhosphoSite, SIGNOR, phosphoELM; PMID 12576312, 17287340, 20166139, 10851246, 10922374, 14679200, 8182057, 94237860]; Prkg2 [KEA; PMID 10851246, 10922374, 12576312, 14679200, 8182057, 94237860]; Prkd2 [PhosphoSite]; Prkx [HPRD, PhosphoSite, phosphoELM]
Phosphorylation at Thr274 by Prkg1 [HPRD, KEA, PhosphoSite, SIGNOR, phosphoELM; PMID 8182057, 94237860, 12576312]; Prkaca [HPRD, KEA, PhosphoSite, SIGNOR, phosphoELM; PMID 8182057, 94237860]; Rps6ka1 [HPRD, PhosphoSite, REACH, RLIMS-P, SIGNOR, Sparser, phosphoELM; PMID 21423205, 24097826]; Prkag2 [HPRD, PhosphoSite, SIGNOR, Sparser, phosphoELM; PMID 17082196, 20191567]; Prkag1 [HPRD, PhosphoSite, SIGNOR, Sparser, phosphoELM; PMID 17082196, 20191567]; A6JVW1 [HPRD, PhosphoSite, SIGNOR, Sparser, phosphoELM; PMID 17082196, 20191567]; Prkaa1 [HPRD, PhosphoSite, SIGNOR, Sparser, phosphoELM; PMID 17082196, 20191567]; Prkab1 [HPRD, PhosphoSite, SIGNOR, Sparser, phosphoELM; PMID 17082196, 20191567]; A0A0G2JVK3 [HPRD, PhosphoSite, SIGNOR, Sparser, phosphoELM; PMID 17082196, 20191567]; Prkg2 [KEA; PMID 8182057, 94237860]; Prkaa2 [SIGNOR; PMID 17082196]; Prkx [HPRD, PhosphoSite, phosphoELM]
Phosphorylation at Ser318 by Prkd1 [PhosphoSite, Sparser; PMID 23846685, 24401601]; Prkaa2 [PhosphoSite, SIGNOR; PMID 21945940]; Prkag2 [SIGNOR; PMID 21945940]; Prkag1 [SIGNOR; PMID 21945940]; A6JVW1 [SIGNOR; PMID 21945940]; Prkaa1 [SIGNOR; PMID 21945940]; Prkab1 [SIGNOR; PMID 21945940]; A0A0G2JVK3 [SIGNOR; PMID 21945940]; Prkd2 [PhosphoSite, Sparser; PMID 26336132]